Pathway: Mismatch repair - Candidatus Chazhemtobacterium aquaticus
KEGG pathway caqa03430
Organism: Candidatus Chazhemtobacterium aquaticus (Prokaryotes > Bacteria > Bacteria incertae sedis > Chazhemtobacterium)
The steps and any description are KEGG's general ones. This genome's genes are matched to them by orthology.
Only part of this genome's gene assignments is listed here.
Class: Genetic Information Processing > Replication and repair

DNA mismatch repair (MMR) is a highly conserved biological pathway that plays a key role in maintaining genomic stability. MMR corrects DNA mismatches generated during DNA replication, thereby preventing mutations from becoming permanent in dividing cells. MMR also suppresses homologous recombination and was recently shown to play a role in DNA damage signaling. Defects in MMR are associated with genome-wide instability, predisposition to certain types of cancer including HNPCC, resistance to certain chemotherapeutic agents, and abnormalities in meiosis and sterility in mammalian systems. The Escherichia coli MMR pathway has been extensively studied and is well characterized. In E. coli, the mismatch-activated MutS-MutL-ATP complex licenses MutH to incise the nearest unmethylated GATC sequence. UvrD and an exonuclease generate a gap. This gap is filled by pol III and DNA ligase. The GATC sites are then methylated by Dam. Several human MMR proteins have been identified based on their homology to E. coli MMR proteins. These include human homologs of MutS and MutL. Although E. coli MutS and MutL proteins are homodimers, human MutS and MutL homologs are heterodimers. The role of hemimethylated dGATC sites as a signal for strand discrimination is not conserved from E. coli to human. Human MMR is presumed to be nick-directed in vivo, and is thought to discriminate daughter and template strands using a strand-specific nick.

Genes:
* MICH65_0691: DNA polymerase III, delta subunit [K02341; EC 2.7.7.7]
* MICH65_0743: Single-stranded DNA-binding protein [K03111]
* MICH65_0259: ATP-dependent DNA helicase UvrD/PcrA [K03657; EC 5.6.2.4]
